# Rida
Organism: Mus musculus (translated from human by orthology)
Evidence: text mining, prediction, high-throughput screens or automatic expansion of pathway diagrams; not curated as such by hand
Identifier: P52760
Protein name: 2-iminobutanoate/2-iminopropanoate deaminase

Text-mined or predicted regulation:
Transcription factors without a cited paper, each regulates transcription of Rida: E2f1, E2f4, Hnf4a [PAZAR, DoRothEA confidence D]; Thap11 [HOCOMOCO, ReMap, DoRothEA confidence C]; Usf1 [ENCODE-proximal]